Pathway: Carbon fixation in photosynthetic organisms - Xanthomonas cannabis DAR41331
KEGG pathway xcd00710
Organism: Xanthomonas cannabis DAR41331
The steps and any description are KEGG's general ones. This genome's genes are matched to them by orthology.
Only part of this genome's gene assignments is listed here.
Class: Metabolism > Energy metabolism

Reactions:
- 3-Phospho-D-glyceroyl phosphate => D-Glyceraldehyde 3-phosphate. D-Glyceraldehyde 3-phosphate + Orthophosphate + NAD+ <=> 3-Phospho-D-glyceroyl phosphate + NADH + H+ (R01061, EC 1.2.1.12). Catalysed by glyceraldehyde 3-phosphate dehydrogenase (phosphorylating): gap (RZV17_15660).
- D-Glyceraldehyde 3-phosphate <=> Glycerone phosphate (R01015, EC 5.3.1.1). Catalysed by triosephosphate isomerase (TIM): tpiA (RZV17_12985).
- D-Fructose 6-phosphate + D-Glyceraldehyde 3-phosphate <=> D-Erythrose 4-phosphate + D-Xylulose 5-phosphate (R01067, EC 2.2.1.1). Catalysed by transketolase: tkt (RZV17_15760).
- Sedoheptulose 7-phosphate + D-Glyceraldehyde 3-phosphate <=> D-Ribose 5-phosphate + D-Xylulose 5-phosphate (R01641, EC 2.2.1.1). Catalysed by transketolase: tkt.
- D-Ribose 5-phosphate <=> D-Ribulose 5-phosphate (R01056, EC 5.3.1.6). Catalysed by ribose 5-phosphate isomerase A: rpiA (RZV17_15990).
- Phosphoenolpyruvate => Oxaloacetate. Orthophosphate + Oxaloacetate <=> H2O + Phosphoenolpyruvate + CO2 (R00345, EC 4.1.1.31). Catalysed by phosphoenolpyruvate carboxylase: ppc (RZV17_04240).
